One subsystem of AGORA2 Corynebacterium amycolatum SK46, a genome-scale metabolic model of Corynebacterium amycolatum SK46, version 2.01: 12 reactions and 15 genes.

1. 3-deoxy-D-arabino-heptulosonate 7-phosphate synthetase, EC 4.1.2.15
   D-Erythrose 4-phosphate + H2O + Phosphoenolpyruvate → 2-Dehydro-3-deoxy-D-arabino-heptonate 7-phosphate + phosphate  (cytosol)
   Genes: g.2252.peg.498 and unknown gene and g.2252.peg.2127

2. 3-dehydroquinate synthase, EC 4.2.3.4
   2-Dehydro-3-deoxy-D-arabino-heptonate 7-phosphate → 3-Dehydroquinate + phosphate  (cytosol)
   Genes: g.2252.peg.909

3. 3-dehydroquinate dehydratase, irreversible, EC 4.2.1.10
   3-Dehydroquinate → 3-Dehydroshikimate + H2O  (cytosol)
   Genes: g.2252.peg.72

4. shikimate dehydrogenase, EC 1.1.1.25
   3-Dehydroshikimate + H+ + NADPH ⇌ NADP+ + Shikimate  (cytosol)
   Genes: g.2252.peg.612

5. shikimate kinase, EC 2.7.1.71
   ATP + Shikimate → ADP + H+ + Shikimate 5-phosphate  (cytosol)
   Genes: 553204.6.1768_1.peg

6. 3-phosphoshikimate 1-carboxyvinyltransferase, EC 2.5.1.19
   Phosphoenolpyruvate + Shikimate 5-phosphate ⇌ 5-O-(1-Carboxyvinyl)-3-phosphoshikimate + phosphate  (cytosol)
   Genes: 553204.6.385.peg

7. chorismate synthase, EC 4.2.3.5
   5-O-(1-Carboxyvinyl)-3-phosphoshikimate → chorismate + phosphate  (cytosol)
   Genes: 553204.6.1767_9.peg

8. chorismate mutase, EC 5.4.99.5
   chorismate → Prephenate  (cytosol)
   Genes: 553204.6.444_10.peg

9. L-arogenate:2-oxoglutarate aminotransferase, EC 2.6.1.57
   L-Arogenate + Oxaloacetate ⇌ L-aspartate + Prephenate  (cytosol)
   Genes: 553204.6.1307_17.peg or 553204.6.1962_21.peg or 553204.6.807_21.peg or 553204.6.843_20.peg

10. prephenate dehydratase, EC 4.2.1.51
   H+ + Prephenate → CO2 + H2O + keto-phenylpyruvate  (cytosol)
   Genes: 553204.6.1017_13.peg

11. Phenylalanine Transaminase, EC 2.6.1.1, 2.6.1.42, 2.6.1.5, 2.6.1.57, 2.6.1.58, 2.6.1.9
   2-Oxoglutarate + L-phenylalanine ⇌ L-glutamate + keto-phenylpyruvate  (cytosol)
   Genes: 553204.6.1307_17.peg or 553204.6.1962_21.peg or 553204.6.807_21.peg or 553204.6.843_20.peg

12. L-Phenylalanine Carboxy-Lyase, EC 4.1.1.28, 4.1.1.53
   H+ + L-phenylalanine → CO2 + 2-phenylethanamine  (cytosol)
   Genes: g.2252.peg.601

Subsystem: Phenylalanine metabolism